Organism: Ruegeria intermedia. Proteins placed by automatic annotation (unreviewed entries).

Member: UDP-glucose 4-epimerase (EC 5.1.3.2). Genes: SAMN05444279_10162 (A0A1M4SDS7)
  UDP-alpha-D-glucose = UDP-alpha-D-galactose [RHEA:22168]

Pathway: galactose metabolism (carbohydrate metabolism) in Ruegeria intermedia.
